Target: Mmp27
Organism: Rattus norvegicus (translated from human by orthology)
Evidence: text mining, prediction, high-throughput screens or automatic expansion of pathway diagrams; not curated as such by hand
Identifier: D3ZQ07

Text-mined or predicted regulation:
- Transcription factors without a cited paper, each regulates transcription of Mmp27: A0A8I5ZMQ8, Egr1, Foxa1, Tal1 [PAZAR, DoRothEA confidence D]